Beta-alanine betaine biosynthesis

Organism: Dioscorea rotundata
Source: Plant Reactome R-DRO-1119528; GO: amino-acid betaine biosynthetic process (GO:0006578)

Inferred computationally, by protein orthology, from the curated rice pathway; names of forms and residue numbers follow that pathway's proteins.

Parent pathway: Amino acid biosynthesis

Steps in order:

(1) Beta-alanine methylation
Equation: AdoMet + b-Ala → N-methyl-beta-alanine + AdoHcy
Takes place in: cytosol
Catalyst: LOC120259421, amine N-methyltransferase activity (EC 2.1.1.49)
Where:
  AdoMet = S-adenosyl-L-methionine zwitterion
  b-Ala = beta-alanine zwitterion
  AdoHcy = S-adenosyl-L-homocysteine zwitterion
Follows, from another pathway: Conversion of 3-aminopropionaldehyde to beta-alanine (in Beta-alanine biosynthesis I)
Next: step 2

(2) N-methyl-beta-alanine methylation
Equation: N-methyl-beta-alanine + AdoMet → N,N-dimethyl-beta-alanine + AdoHcy
Takes place in: cytosol
Next: step 3

(3) beta-alanine-betaine biosynthesis
Equation: N,N-dimethyl-beta-alanine + AdoMet → beta-alanine betaine + AdoHcy
Takes place in: cytosol

Genes (1): LOC120259421